L-serine biosynthesis in Pukyongia salina

Class: Amino-acid biosynthesis. Proteins placed by automatic annotation (unreviewed entries).

Sub-pathway: L-serine from 3-phospho-D-glycerate
Step 2 of 3: phosphoserine transaminase (EC 2.6.1.52). Genes: serC (C5O00_13305, A0A2S0HZN4)
  O-phospho-L-serine + 2-oxoglutarate = 3-phosphooxypyruvate + L-glutamate [RHEA:14329]
  4-(phosphooxy)-L-threonine + 2-oxoglutarate = (R)-3-hydroxy-2-oxo-4-phosphooxybutanoate + L-glutamate [RHEA:16573]
